Upstream protein: DUSP6
Organism: Homo sapiens
Modification: phosphorylation
Evidence: text mining, prediction, high-throughput screens or automatic expansion of pathway diagrams; not curated as such by hand; the effect may be indirect
Protein name: Dual specificity protein phosphatase 6

Proteins and sites reported downstream:
1. MAPK1: Thr185 [NCI-PID, Reactome; PMID 11432864, 12110689, 14690430, 15509650, 17322878, 21493899, 22569333, 8626780, 8910287, 9596579]; Tyr187 [NCI-PID, Reactome; PMID 11432864, 12110689, 14690430, 15509650, 17322878, 21493899, 22569333, 8626780, 8910287, 9596579]
2. MAPK3: Thr202 [NCI-PID, Reactome; PMID 11432864, 12110689, 14690430, 15509650, 17322878, 21493899, 22569333, 8626780, 8910287, 9596579]; Tyr204 [NCI-PID, Reactome; PMID 11432864, 12110689, 14690430, 15509650, 17322878, 21493899, 22569333, 8626780, 8910287, 9596579]
3. MAPK7: Thr219 [Reactome]; Tyr221 [Reactome]
4. PGR: Ser81 [Sparser; PMID 23921636]